Pantothenate/CoA biosynthesis in Helcobacillus massiliensis UMB10441

Genome GCF_033106145.1 (Actinomycetota); 8 of 13 orthologous groups present.

- PanB, Ketopantoate hydroxymethyltransferase (COG0413; EC 2.1.2.11): R3I40_RS05300 (WP_285261625.1, 305 aa)
  (6R)-5,10-methylene-5,6,7,8-tetrahydrofolate + 3-methyl-2-oxobutanoate + H2O = 2-dehydropantoate + (6S)-5,6,7,8-tetrahydrofolate
- PanD, Aspartate 1-decarboxylase (COG0853; EC 4.1.1.11): R3I40_RS06310 (WP_183374914.1, 135 aa)
  L-aspartate + H(+) = beta-alanine + CO2
- GadA, Aspartate 1-decarboxylase (COG0076; EC 4.1.1.11): R3I40_RS09460 (WP_285261828.1, 467 aa)
  L-aspartate + H(+) = beta-alanine + CO2
- PanC, Pantothenate synthetase (pantoate--beta-alanine ligase, AMP-forming) (COG0414; EC 6.3.2.1): R3I40_RS06190 (WP_239374252.1, 278 aa)
  (R)-pantoate + beta-alanine + ATP = (R)-pantothenate + AMP + diphosphate + H(+)
- CoaA, Pantothenate kinase (COG1072; EC 2.7.1.33): R3I40_RS07245 (WP_239373998.1, 319 aa)
  (R)-pantothenate + ATP = (R)-4'-phosphopantothenate + ADP + H(+)
- CoaBC, Phosphopantothenoylcysteine synthetase (COG0452; EC 4.1.1.36;EC 6.3.2.5): R3I40_RS04530 (WP_285261573.1, 443 aa)
  N-[(R)-4-phosphopantothenoyl]-L-cysteine + H(+) = (R)-4'-phosphopantetheine + CO2; (R)-4'-phosphopantothenate + L-cysteine + CTP = N-[(R)-4-phosphopantothenoyl]-L-cysteine + CMP + diphosphate + H(+)
- CoaD, Phosphopantetheine adenylyltransferase (COG0669; EC 2.7.7.3): R3I40_RS03605 (WP_183374037.1, 163 aa)
  (R)-4'-phosphopantetheine + ATP + H(+) = 3'-dephospho-CoA + diphosphate
- CoaE, Dephospho-CoA kinase (COG0237; EC 2.7.1.24): R3I40_RS04635 (WP_259923027.1, 209 aa)
  3'-dephospho-CoA + ATP = ADP + CoA + H(+)
Not found in this genome: PanE (COG1893), aPPS (COG1701), PanK (COG5146), PoK (COG1829), CAB4 (COG1019)
